EMBL GEMs Ileibacterium massiliense Marseille P3115: Glycine, serine, alanine, and threonine metabolism
Organism: Ileibacterium massiliense Marseille P3115
3 reactions and 3 genes.
The model file names no subsystems; reactions are grouped by the subsystem or pathway that their identifiers have in BiGG, VMH, KEGG or MetaCyc, so a group may be only a fragment of its pathway.

- L-Homoserine + Nicotinamide adenine dinucleotide ⇌ L-Aspartate 4-semialdehyde + H+ + Nicotinamide adenine dinucleotide - reduced in the cytosol. HSDx (EC 1.1.1.3), encoded by WP_083377431.1.
- L-Allo-threonine → Acetaldehyde + Glycine in the cytosol. L-allo-Threonine Aldolase (EC 4.1.2.5), encoded by WP_071132222.1.
- L-Threonine → Acetaldehyde + Glycine in the cytosol. Threonine aldolase (EC 4.1.2.5), encoded by WP_071132222.1 or WP_071132803.1.